Pentose and glucuronate interconversion in Aestuariibaculum suncheonense

Class: Carbohydrate metabolism. Proteins placed by automatic annotation (unreviewed entries).

Member: glucuronate isomerase (EC 5.3.1.12). Genes: uxaC (ICJ84_01800, A0A8J6Q5L8)
  D-glucuronate = D-fructuronate [RHEA:13049]
  aldehydo-D-galacturonate = keto-D-tagaturonate [RHEA:27702]
Member: mannonate dehydratase (EC 4.2.1.8). Genes: uxuA (ICJ84_06535, A0A8J6Q6F6), uxuA (ICJ84_10020, A0A8J6UKK3)
  D-mannonate = 2-dehydro-3-deoxy-D-gluconate + H2O [RHEA:20097]
